Acanthocystis turfacea Chlorella virus Br0604L

Carbohydrate-active enzymes of this genome, by CAZy family (locus or protein name [GenBank protein]).
Taxonomy ID: 1278268
Lineage: Viruses; Varidnaviria; Bamfordvirae; Nucleocytoviricota; Megaviricetes; Algavirales; Phycodnaviridae; Chlorovirus; Gammachlorovirus; Chlorovirus novaeterrae
Glycoside Hydrolases (GH) in 5 proteins; GlycosylTransferases (GT) in 7 proteins; Polysaccharide Lyases (PL) in 3 proteins; Auxiliary Activitys (AA) in 1 proteins; Carbohydrate-Binding Modules (CBM) in 2 proteins

GH16
  ATCVBr0604L_950L [AGE49334.1]
GH18
  ATCVBr0604L_902R [AGE49320.1]
GH46
  ATCVBr0604L_254R [AGE49099.1]
GH51
  ATCVBr0604L_962L [AGE49337.1]
GT2
  ATCVBr0604L_137R [AGE49060.1]
  ATCVBr0604L_489R [AGE49181.1]
  ATCVBr0604L_225L [AGE49088.1]
  ATCVBr0604L_483L [AGE49179.1]
  ATCVBr0604L_834R [AGE49297.1]
  ATCVBr0604L_952R [AGE49335.1]
GT114
  ATCVBr0604L_959R [AGE49336.1]
PL14
  ATCVBr0604L_518L [AGE49190.1]
  ATCVBr0604L_598L [AGE49222.1]
  ATCVBr0604L_895L (fragment) [AGE49317.1]
AA15+CBM14
  ATCVBr0604L_431R [AGE49160.1]
CBM2+GH18
  ATCVBr0604L_942L [AGE49332.1]